5-phospho-alpha-D-ribose 1-diphosphate biosynthesis in Acinetobacter marinus

Class: Metabolic intermediate biosynthesis. Proteins placed by automatic annotation (unreviewed entries).

Sub-pathway: 5-phospho-alpha-D-ribose 1-diphosphate from D-ribose 5-phosphate (route I)
Step 1 of 1: ribose-phosphate diphosphokinase (EC 2.7.6.1). Genes: prs (SAMN05421749_10962, A0A1G6NC18)
  D-ribose 5-phosphate + ATP = 5-phospho-alpha-D-ribose 1-diphosphate + AMP + H(+) [RHEA:15609]
